LOC106298695 targets
Brassica oleracea, PlantRegMap

Product: floral homeotic protein APETALA 1 C
Method: promoter motif matches that lie in conserved elements or pass the FunTFBS conservation filter

Targets with a functional binding site (FunTFBS) (27):
LOC106293368, LOC106294871, LOC106295184, LOC106296894, LOC106297510, LOC106297613, LOC106299009, LOC106300678, LOC106305634, LOC106305661, LOC106305663, LOC106307256, LOC106308507, LOC106308974, LOC106312172, LOC106317839, LOC106318816, LOC106320114, LOC106320491, LOC106324433, LOC106326751, LOC106328701, LOC106328709, LOC106330118, LOC106336763,
LOC106342193, LOC106344628

Targets with a motif in a conserved element (176):
LOC106292460, LOC106292745, LOC106293363, LOC106293367, LOC106294083, LOC106294438, LOC106294837, LOC106295102, LOC106295683, LOC106295706, LOC106296086, LOC106296198, LOC106296229, LOC106296349, LOC106296611, LOC106298333, LOC106298383, LOC106299117, LOC106299140, LOC106299170, LOC106299221, LOC106299699, LOC106300300, LOC106300412, LOC106300777,
LOC106300860, LOC106300953, LOC106301081, LOC106301134, LOC106301242, LOC106301665, LOC106301671, LOC106301939, LOC106302186, LOC106302289, LOC106303425, LOC106304601, LOC106304932, LOC106305348, LOC106305645, LOC106305961, LOC106306248, LOC106306309, LOC106306911, LOC106308713, LOC106309267, LOC106309351, LOC106309684, LOC106309748, LOC106309874,
LOC106310127, LOC106310173, LOC106310228, LOC106310257, LOC106311094, LOC106311253, LOC106311371, LOC106311776, LOC106312380, LOC106312544, LOC106312659, LOC106312707, LOC106312800, LOC106312971, LOC106313163, LOC106313970, LOC106314740, LOC106315872, LOC106316113, LOC106316190, LOC106316467, LOC106316805, LOC106316812, LOC106316921, LOC106317075,
LOC106317098, LOC106317263, LOC106317424, LOC106317523, LOC106317588, LOC106317878, LOC106318191, LOC106318354, LOC106318966, LOC106319513, LOC106320189, LOC106322625, LOC106322715, LOC106322894, LOC106323466, LOC106323762, LOC106324220, LOC106324535, LOC106324639, LOC106324883, LOC106325110, LOC106325274, LOC106325374, LOC106325825, LOC106325857,
LOC106325956, LOC106325995, LOC106326473, LOC106326552, LOC106327465, LOC106327584, LOC106327777, LOC106327826, LOC106327853, LOC106327960, LOC106328368, LOC106328947, LOC106329303, LOC106329585, LOC106330305, LOC106330495, LOC106330742, LOC106331496, LOC106331568, LOC106331756, LOC106331978, LOC106332222, LOC106332337, LOC106332387, LOC106332434,
LOC106332445, LOC106332503, LOC106332688, LOC106333111, LOC106333120, LOC106333327, LOC106333457, LOC106333808, LOC106334072, LOC106334243, LOC106334495, LOC106334875, LOC106335235, LOC106335444, LOC106335530, LOC106335934, LOC106336492, LOC106336659, LOC106336681, LOC106336988, LOC106337103, LOC106337244, LOC106337512, LOC106338026, LOC106339252,
LOC106339534, LOC106339606, LOC106339789, LOC106340043, LOC106340165, LOC106340596, LOC106340717, LOC106340860, LOC106340863, LOC106342300, LOC106342429, LOC106342450, LOC106343189, LOC106343400, LOC106343401, LOC106343442, LOC106343903, LOC106344835, LOC106344982, orf100a, orf117b, orf266, TRNAA-AGC, TRNAR-ACG, TRNAS-AGA,
TRNAS-GCU
